Receptor: K4B1W1
Organism: Solanum lycopersicum

Ligands in cell-cell communication lists:
K4B993: listed by PlantPhoneDB; from orthologs